One subsystem of EMBL GEMs Rugamonas rubra ATCC 43154, a genome-scale metabolic model of Rugamonas rubra ATCC 43154: 11 reactions and 11 genes.
The model file names no subsystems; reactions are grouped by the subsystem or pathway that their identifiers have in BiGG, VMH, KEGG or MetaCyc, so a group may be only a fragment of its pathway.

1. 6-phosphogluconate dehydratase, EC 4.2.1.12
   6-Phospho-D-gluconate → 2-Dehydro-3-deoxy-D-gluconate 6-phosphate + H2O  (cytosol)
   Genes: WP_093384383.1

2. 2-dehydro-3-deoxy-phosphogluconate aldolase, EC 4.1.2.55
   2-Dehydro-3-deoxy-D-gluconate 6-phosphate → Glyceraldehyde 3-phosphate + Pyruvate  (cytosol)
   Genes: WP_093384380.1

3. Transaldolase, EC 2.2.1.2
   Glyceraldehyde 3-phosphate + Sedoheptulose 7-phosphate ⇌ D-Erythrose 4-phosphate + D-Fructose 6-phosphate  (cytosol)
   Genes: WP_093384396.1

4. Sedoheptulose 1,7-bisphosphate D-glyceraldehyde-3-phosphate-lyase, EC 4.1.2.13
   Sedoheptulose 1,7-bisphosphate ⇌ Dihydroxyacetone phosphate + D-Erythrose 4-phosphate  (cytosol)
   Genes: WP_093382033.1

5. Transketolase, EC 2.2.1.1
   D-Erythrose 4-phosphate + D-Xylulose 5-phosphate ⇌ D-Fructose 6-phosphate + Glyceraldehyde 3-phosphate  (cytosol)
   Genes: WP_093387602.1 or (WP_093391182.1 and WP_093391184.1)

6. Transketolase, EC 2.2.1.1
   Alpha-D-Ribose 5-phosphate + D-Xylulose 5-phosphate ⇌ Glyceraldehyde 3-phosphate + Sedoheptulose 7-phosphate  (cytosol)
   Genes: WP_093387602.1 or (WP_093391182.1 and WP_093391184.1)

7. Glucose 6-phosphate dehydrogenase, EC 1.1.1.49
   D-Glucose 6-phosphate + NADP+ ⇌ 6-phospho-D-glucono-1,5-lactone + H+ + NADPH  (cytosol)
   Genes: WP_093384390.1

8. Glucose 6 phosphate isomerase, EC 5.3.1.9
   D-Glucose 6-phosphate ⇌ Beta D glucose 6 phosphate  (cytosol)
   Genes: WP_093384385.1

9. Beta-D-Glucose-6-phosphate NADP+ 1-oxoreductase, EC 1.1.1.49
   NADP+ + Beta D glucose 6 phosphate → 6-phospho-D-glucono-1,5-lactone + H+ + NADPH  (cytosol)
   Genes: WP_093384390.1

10. Ribose-5-phosphate isomerase, EC 5.3.1.6
   Alpha-D-Ribose 5-phosphate ⇌ D-Ribulose 5-phosphate  (cytosol)
   Genes: WP_093384370.1

11. Ribulose 5-phosphate 3-epimerase, EC 5.1.3.1
   D-Ribulose 5-phosphate ⇌ D-Xylulose 5-phosphate  (cytosol)
   Genes: WP_093389444.1

Subsystem: Pentose phosphate pathway